# Ascorbate and aldarate metabolism - Chlorocebus sabaeus (green monkey)
KEGG pathway csab00053
Organism: Chlorocebus sabaeus (green monkey) (Eukaryotes > Animals > Mammals > Primates)
The steps and any description are KEGG's general ones. This genome's genes are matched to them by orthology.
Class: Metabolism > Carbohydrate metabolism

[Ascorbate biosynthesis, animals, glucose-1P => ascorbate (module M00129, partly present)]
1) D-Glucose 1-phosphate => UDP-glucose. UTP + D-Glucose 1-phosphate <=> Diphosphate + UDP-glucose (R00289, EC 2.7.7.9). Catalysed by UTP--glucose-1-phosphate uridylyltransferase: UGP2 (103220171).
2) UDP-glucose => UDP-glucuronate. UDP-glucose + H2O + 2 NAD+ <=> UDP-glucuronate + 2 NADH + 2 H+ (R00286, EC 1.1.1.22). Catalysed by UDPglucose 6-dehydrogenase: UGDH (103246199).
3) UDP-glucuronate <=> beta-D-Glucuronoside. UDP-glucuronate + ROH <=> UDP + beta-D-Glucuronoside (R01383, EC 2.4.1.17). Catalysed by glucuronosyltransferase: 103218110, 103218113, 103218114, 103235585, 103235588, 103235590, 103235708, 103235720, 103235724.
4) beta-D-Glucuronoside => D-Glucuronate. H2O + beta-D-Glucuronoside <=> D-Glucuronate + Alcohol (R01478, EC 3.2.1.31). Catalysed by beta-glucuronidase: 103223016, GUSB (103246571), 103246928; klotho: KL (103214258).
5) D-Glucuronate <=> L-Gulonate. L-Gulonate + NADP+ <=> D-Glucuronate + NADPH + H+ (R01481, EC 1.1.1.2). Catalysed by alcohol dehydrogenase (NADP+): AKR1A1 (103224909).
6) L-Gulonate <=> L-Gulono-1,4-lactone. L-Gulono-1,4-lactone + H2O <=> L-Gulonate (R02933, EC 3.1.1.17). Catalysed by gluconolactonase: RGN (103231878).
7) L-Gulono-1,4-lactone => Ascorbate. Reaction R03184 then R00647 or R10053. No gene is listed for this step.

[Further reactions]
myo-Inositol => D-Glucuronate. myo-Inositol + Oxygen <=> D-Glucuronate + H2O (R01184, EC 1.13.99.1). Catalysed by inositol oxygenase: MIOX (103223563).
L-Galactose => L-Galactono-1,4-lactone. L-Galactose + NAD+ <=> L-Galactono-1,4-lactone + NADH + H+ (R07675, EC 1.1.1.122). Catalysed by D-threo-aldose 1-dehydrogenase: HSD17B14 (103234998).
UDP-glucuronate => D-Glucuronate. UDP-glucuronate + H2O <=> UDP + D-Glucuronate (R08615, EC 2.4.1.17). Catalysed by glucuronosyltransferase: 103218110, 103218113, 103218114, 103235585, 103235588, 103235590, 103235708, 103235720, 103235724.
D-Glucuronolactone <=> D-Glucarate. D-Glucuronolactone + NAD+ + 2 H2O <=> D-Glucarate + NADH + H+ (R02957, EC 1.2.1.3). Catalysed by aldehyde dehydrogenase (NAD+): ALDH1B1 (103219169), ALDH16A1 (103235037), ALDH2 (103239134), ALDH3A2 (103242517); aldehyde dehydrogenase family 9 member A1: ALDH9A1 (103230676); aldehyde dehydrogenase family 7 member A1: ALDH7A1 (103245164).
2,5-Dioxopentanoate <=> 2-Oxoglutarate. 2,5-Dioxopentanoate + NADP+ + H2O <=> 2-Oxoglutarate + NADPH + H+ (R00264, EC 1.2.1.3). Catalysed by aldehyde dehydrogenase (NAD+): ALDH1B1, ALDH16A1, ALDH2, ALDH3A2.

[Compounds on the reference map, across all species]
Pyruvate; 2-Oxoglutarate; UDP-glucose; Ascorbate; GDP-mannose; myo-Inositol; UDP-glucuronate; D-Glucuronate; D-Arabinose; D-Xylulose 5-phosphate; L-Arabinose; D-Galacturonate; 2,5-Dioxopentanoate; L-Arabinonate; D-Tagaturonate; UDP-D-galacturonate; 3-Dehydro-L-gulonate; D-Arabinono-1,4-lactone; 5-Dehydro-4-deoxy-D-glucarate; 2-Dehydro-3-deoxy-L-arabinonate; L-Gulonate; D-Glucarate; D-Arabinonate; D-Galactarate; L-Gulono-1,4-lactone; Monodehydroascorbate; L-Ribulose 5-phosphate; L-Arabinono-1,4-lactone; L-Galactono-1,4-lactone; 2-Hydroxy-3-oxopropanoate; Threonate; L-Galactose; GDP-L-galactose; D-Glucuronolactone; beta-D-Glucuronoside; 3-Dehydro-L-threonate; L-xylo-Hexulonolactone; L-Xylulose 5-phosphate; 2-Dehydro-3-deoxy-D-xylonate; 2-Dehydro-3-deoxy-D-glucarate; 1-Phospho-alpha-D-galacturonate; (4R,5S)-4,5,6-Trihydroxy-2,3-dioxohexanoate; D-Glucuronate 1-phosphate; L-Xylonate; L-Lyxonate; Dehydroascorbate; Dehydro-D-arabinono-1,4-lactone; 3-Dehydro-L-gulonate 6-phosphate; L-Gulose; L-Gulose 1-phosphate; GDP-L-gulose; beta-L-Galactose 1-phosphate; L-Galactonate; L-Ascorbate 6-phosphate; D-Galactaro-1,5-lactone; D-Galactaro-1,4-lactone; L-Galactono-1,5-lactone

[Related pathways]
Citrate cycle (TCA cycle); Pentose and glucuronate interconversions; Fructose and mannose metabolism; Amino sugar and nucleotide sugar metabolism; Glyoxylate and dicarboxylate metabolism
